Tryptophan metabolism - Luteibacter aegosomatissinici
KEGG pathway laeo00380
Organism: Luteibacter aegosomatissinici (Prokaryotes > Bacteria > other Gammaproteobacteria > Luteibacter)
The steps and any description are KEGG's general ones. This genome's genes are matched to them by orthology.
Only part of this genome's gene assignments is listed here.
Class: Metabolism > Amino acid metabolism

[Reactions]
  3-Hydroxy-L-kynurenine => 3-Hydroxyanthranilate. 3-Hydroxy-L-kynurenine + H2O <=> 3-Hydroxyanthranilate + L-Alanine (R02668, EC 3.7.1.3). Catalysed by kynureninase: kynU (L2Y97_15415).
  2-Aminomuconate semialdehyde => 2-Aminomuconate. 2-Aminomuconate semialdehyde + NAD+ + H2O <=> 2-Aminomuconate + H+ + NADH (R03889, EC 1.2.1.32). Catalysed by aminomuconate-semialdehyde/2-hydroxymuconate-6-semialdehyde dehydrogenase: L2Y97_15665.
  3-Hydroxyanthranilate => Cinnavalininate. 2 3-Hydroxyanthranilate + 4 Oxygen <=> Cinnavalininate + 2 Superoxide + 2 Hydrogen peroxide + 2 H+ (R02670, EC 1.11.1.21, 1.11.1.6). Catalysed by catalase: L2Y97_10725, L2Y97_12585; catalase-peroxidase: katG (L2Y97_03095).
  L-Formylkynurenine => Formylanthranilate. L-Formylkynurenine + H2O <=> Formylanthranilate + L-Alanine (R03936, EC 3.7.1.3). Catalysed by kynureninase: kynU.
  L-Kynurenine => Anthranilate. L-Kynurenine + H2O <=> Anthranilate + L-Alanine (R00987, EC 3.7.1.3). Catalysed by kynureninase: kynU.
  3-Hydroxykynurenamine => 4,8-Dihydroxyquinoline. 3-Hydroxykynurenamine + Oxygen <=> 4,8-Dihydroxyquinoline + Ammonia + Hydrogen peroxide (R04907, EC 1.4.3.4). Catalysed by monoamine oxidase: L2Y97_00425, L2Y97_17525.
  2-Oxoadipate => Glutaryl-CoA. 2-Oxoadipate + CoA + NAD+ <=> Glutaryl-CoA + CO2 + NADH + H+ (R01933, EC 1.2.1.-). Catalysed by dihydrolipoyl dehydrogenase: lpdA (L2Y97_13370), lpdA (L2Y97_14310), lpdA (L2Y97_19185); 2-oxoglutarate dehydrogenase E2 component (dihydrolipoamide succinyltransferase): odhB (L2Y97_14305).
  Crotonoyl-CoA => (S)-3-Hydroxybutanoyl-CoA. (S)-3-Hydroxybutanoyl-CoA <=> Crotonoyl-CoA + H2O (R03026, EC 4.2.1.17). Catalysed by 3-hydroxyacyl-CoA dehydrogenase / enoyl-CoA hydratase / 3-hydroxybutyryl-CoA epimerase: L2Y97_09130.
  (S)-3-Hydroxybutanoyl-CoA => Acetoacetyl-CoA. (S)-3-Hydroxybutanoyl-CoA + NAD+ <=> Acetoacetyl-CoA + NADH + H+ (R01975, EC 1.1.1.35). Catalysed by 3-hydroxyacyl-CoA dehydrogenase / enoyl-CoA hydratase / 3-hydroxybutyryl-CoA epimerase: L2Y97_09130.
  Acetoacetyl-CoA => Acetyl-CoA. 2 Acetyl-CoA <=> CoA + Acetoacetyl-CoA (R00238, EC 2.3.1.9). Catalysed by acetyl-CoA C-acetyltransferase: L2Y97_21155.
  5-Hydroxykynurenamine => 4,6-Dihydroxyquinoline. 5-Hydroxykynurenamine + H2O + Oxygen <=> 4,6-Dihydroxyquinoline + Ammonia + Hydrogen peroxide + H2O (R04908, EC 1.4.3.4). Catalysed by monoamine oxidase: L2Y97_00425, L2Y97_17525.
  Serotonin => 5-Hydroxyindoleacetaldehyde. Serotonin + H2O + Oxygen <=> 5-Hydroxyindoleacetaldehyde + Ammonia + Hydrogen peroxide (R02908, EC 1.4.3.4). Catalysed by monoamine oxidase: L2Y97_00425, L2Y97_17525.
  Tryptamine => Indole-3-acetaldehyde. Tryptamine + H2O + Oxygen <=> Indole-3-acetaldehyde + Ammonia + Hydrogen peroxide (R02173, EC 1.4.3.4). Catalysed by monoamine oxidase: L2Y97_00425, L2Y97_17525.
